A KEGG organism pathway
Organism: Streptomyces huasconensis (Prokaryotes > Bacteria > Actinomycetota > Streptomyces)
Derived from the reference map by orthology, which does not show that the pathway is active here.

Reaction sequence 1 (genes listed for only part of it):
1) L-Tyrosine <=> 3-(4-Hydroxyphenyl)pyruvate. L-Tyrosine + 2-Oxoglutarate <=> 3-(4-Hydroxyphenyl)pyruvate + L-Glutamate (R00734, EC 2.6.1.1, 2.6.1.9). Catalysed by aspartate aminotransferase: J2N69_21920; histidinol-phosphate aminotransferase: J2N69_28465, cobC (J2N69_07675), J2N69_08760, hisC (J2N69_18290), J2N69_18910.
2) 3-(4-Hydroxyphenyl)pyruvate => Homogentisate. 3-(4-Hydroxyphenyl)pyruvate + Oxygen <=> Homogentisate + CO2 (R02521, EC 1.13.11.27). Catalysed by 4-hydroxyphenylpyruvate dioxygenase: hppD (J2N69_13395).
3) Homogentisate => 4-Maleylacetoacetate. Homogentisate + Oxygen <=> 4-Maleylacetoacetate (R02519, EC 1.13.11.5). Catalysed by homogentisate 1,2-dioxygenase: hmgA (J2N69_06810).
4) 4-Maleylacetoacetate => 4-Fumarylacetoacetate. Reaction R03181. No gene is listed for this step.
5) 4-Fumarylacetoacetate => Acetoacetate + Fumarate. Acetoacetate + Fumarate <=> 4-Fumarylacetoacetate + H2O (R01364, EC 3.7.1.2). Catalysed by fumarylacetoacetase: fahA (J2N69_21670).

Further reactions:
Tyramine => 4-Hydroxyphenylacetaldehyde. Tyramine + H2O + Oxygen <=> 4-Hydroxyphenylacetaldehyde + Ammonia + Hydrogen peroxide (R02382, EC 1.4.3.21). Catalysed by primary-amine oxidase: J2N69_29650.
Maleylpyruvate <=> 3-Fumarylpyruvate (R03868, EC 5.2.1.4). Catalysed by maleylpyruvate isomerase: J2N69_35450, J2N69_08155.
4-Hydroxyphenylacetaldehyde => 4-Hydroxyphenylethanol. 4-Hydroxyphenylethanol + NAD+ <=> 4-Hydroxyphenylacetaldehyde + NADH + H+ (R04304, EC 1.1.1.90). Catalysed by aryl-alcohol dehydrogenase: J2N69_35600.
Succinate semialdehyde => Succinate. Succinate semialdehyde + NAD+ + H2O <=> Succinate + NADH + H+ (R00713, EC 1.2.1.16). Catalysed by succinate-semialdehyde dehydrogenase / glutarate-semialdehyde dehydrogenase: J2N69_33420, J2N69_35745, J2N69_22380.
Succinate semialdehyde => Succinate. Succinate semialdehyde + NADP+ + H2O <=> Succinate + NADPH + H+ (R00714, EC 1.2.1.16, 1.2.1.79). Catalysed by succinate-semialdehyde dehydrogenase / glutarate-semialdehyde dehydrogenase: J2N69_33420, J2N69_35745, J2N69_22380.
Dopamine => 3,4-Dihydroxyphenylacetaldehyde. Dopamine + H2O + Oxygen <=> 3,4-Dihydroxyphenylacetaldehyde + Ammonia + Hydrogen peroxide (R04300, EC 1.4.3.21). Catalysed by primary-amine oxidase: J2N69_29650.
3,4-Dihydroxyphenylethyleneglycol <=> 3,4-Dihydroxymandelaldehyde. 3,4-Dihydroxyphenylethyleneglycol + NAD+ <=> 3,4-Dihydroxymandelaldehyde + NADH + H+ (R04880, EC 1.1.1.1). Catalysed by S-(hydroxymethyl)glutathione dehydrogenase / alcohol dehydrogenase: J2N69_10175, J2N69_06775; alcohol dehydrogenase, propanol-preferring: J2N69_34505.

The pathway described above: Tyrosine metabolism - Streptomyces huasconensis
KEGG pathway shk00350
Class: Metabolism > Amino acid metabolism
